# DNA damage response > DNA repair polymerase activities > DNA polymerase zeta heterodimer > processivity subunit REV7

Organism: Lolium perenne
Source: MapMan bin assignment (PLAZA 5.0)

Genes assigned to this bin (1):
- V3.Lp_chr7_0.1G4180

Identifier: 14.2.6.2
Parent bin: DNA damage response > DNA repair polymerase activities > DNA polymerase zeta heterodimer
